L-valine degradation in Novosphingobium sediminis

Class: Amino-acid degradation. Proteins placed by automatic annotation (unreviewed entries).

Member: 3-hydroxyisobutyrate dehydrogenase (EC 1.1.1.31). Genes: NSE01_31230 (A0A512ANM9)
  3-hydroxy-2-methylpropanoate + NAD(+) = 2-methyl-3-oxopropanoate + NADH + H(+) [RHEA:17681]
